A KEGG organism pathway
Organism: Pimelobacter simplex (Prokaryotes > Bacteria > Actinomycetota > Pimelobacter)
Genes are placed on KEGG's reference pathway by orthology. The organism may not use every step.

Reaction sequence 1
(1) D-Fructose 6-phosphate + D-Glyceraldehyde 3-phosphate <=> D-Erythrose 4-phosphate + D-Xylulose 5-phosphate (R01067, EC 2.2.1.1). Catalysed by transketolase: KR76_14025.
(2) D-Erythrose 4-phosphate + D-Fructose 6-phosphate <=> Sedoheptulose 7-phosphate + D-Glyceraldehyde 3-phosphate. Sedoheptulose 7-phosphate + D-Glyceraldehyde 3-phosphate <=> D-Erythrose 4-phosphate + D-Fructose 6-phosphate (R08575, EC 2.2.1.2). Catalysed by transaldolase: KR76_14030.
(3) Sedoheptulose 7-phosphate + D-Glyceraldehyde 3-phosphate <=> D-Ribose 5-phosphate + D-Xylulose 5-phosphate (R01641, EC 2.2.1.1). Catalysed by transketolase: KR76_14025.
(4) D-Xylulose 5-phosphate <=> D-Ribulose 5-phosphate. D-Ribulose 5-phosphate <=> D-Xylulose 5-phosphate (R01529, EC 5.1.3.1). Catalysed by ribulose-phosphate 3-epimerase: KR76_14525.
(5) D-Ribulose 5-phosphate <=> D-Ribose 5-phosphate. D-Ribose 5-phosphate <=> D-Ribulose 5-phosphate (R01056, EC 5.3.1.6). Catalysed by ribose 5-phosphate isomerase B: KR76_20280.

Reaction sequence 2 (genes listed for only part of it)
(1) beta-D-Glucose 6-phosphate => D-Glucono-1,5-lactone 6-phosphate. Reaction R02736 or R10907. No gene is listed for this step.
(2) D-Glucono-1,5-lactone 6-phosphate => 6-Phospho-D-gluconate. Reaction R02035. No gene is listed for this step.
(3) 6-Phospho-D-gluconate => D-Ribulose 5-phosphate. 6-Phospho-D-gluconate + NADP+ <=> D-Ribulose 5-phosphate + CO2 + NADPH + H+ (R01528, EC 1.1.1.44). Catalysed by 6-phosphogluconate dehydrogenase: KR76_00015. Alternatively: 6-Phospho-D-gluconate + NAD+ <=> D-Ribulose 5-phosphate + CO2 + NADH + H+ (R10221, EC 1.1.1.343). Catalysed by 6-phosphogluconate dehydrogenase: KR76_00015.
(4) D-Ribulose 5-phosphate <=> D-Xylulose 5-phosphate. Reaction R01529 (KR76_14525), as in step 4 of reaction sequence 1.
(5) From the product of step 3: D-Ribulose 5-phosphate <=> D-Ribose 5-phosphate. Reaction R01056 (KR76_20280), as in step 5 of reaction sequence 1.
(6) D-Ribose 5-phosphate + D-Xylulose 5-phosphate <=> Sedoheptulose 7-phosphate + D-Glyceraldehyde 3-phosphate. Reaction R01641 (KR76_14025), as in step 3 of reaction sequence 1.
(7) Sedoheptulose 7-phosphate + D-Glyceraldehyde 3-phosphate <=> D-Erythrose 4-phosphate + D-Fructose 6-phosphate. Reaction R08575 (KR76_14030), as in step 2 of reaction sequence 1.
(8) D-Erythrose 4-phosphate + D-Xylulose 5-phosphate <=> D-Fructose 6-phosphate + D-Glyceraldehyde 3-phosphate. Reaction R01067 (KR76_14025), as in step 1 of reaction sequence 1.
(9) D-Fructose 6-phosphate <=> alpha-D-Glucose 6-phosphate. alpha-D-Glucose 6-phosphate <=> D-Fructose 6-phosphate (R13199, EC 5.3.1.9). Catalysed by glucose-6-phosphate isomerase: KR76_14035.
(10) alpha-D-Glucose 6-phosphate <=> beta-D-Glucose 6-phosphate (R02739, EC 5.3.1.9). Catalysed by glucose-6-phosphate isomerase: KR76_14035.

Reaction sequence 3 (genes listed for only part of it)
(1) D-Ribulose 5-phosphate + Formaldehyde <=> D-arabino-Hex-3-ulose 6-phosphate. Reaction R05338. No gene is listed for this step.
(2) D-arabino-Hex-3-ulose 6-phosphate <=> D-Fructose 6-phosphate. Reaction R05339. No gene is listed for this step.
(3) D-Fructose 6-phosphate => D-Fructose 1,6-bisphosphate. ATP + D-Fructose 6-phosphate <=> ADP + D-Fructose 1,6-bisphosphate (R00756, EC 2.7.1.11). Catalysed by ATP-dependent phosphofructokinase / diphosphate-dependent phosphofructokinase: KR76_11175.
(4) D-Fructose 1,6-bisphosphate <=> D-Glyceraldehyde 3-phosphate. D-Fructose 1,6-bisphosphate <=> Glycerone phosphate + D-Glyceraldehyde 3-phosphate (R01068, EC 4.1.2.13). Catalysed by fructose-bisphosphate aldolase, class II: KR76_23625.

Reaction sequence 4 (genes listed for only part of it)
(1) beta-D-Glucose 6-phosphate => D-Glucono-1,5-lactone 6-phosphate. Reaction R02736. No gene is listed for this step.
(2) D-Glucono-1,5-lactone 6-phosphate => 6-Phospho-D-gluconate. Reaction R02035. No gene is listed for this step.
(3) 6-Phospho-D-gluconate => 2-Dehydro-3-deoxy-6-phospho-D-gluconate. 6-Phospho-D-gluconate <=> 2-Dehydro-3-deoxy-6-phospho-D-gluconate + H2O (R02036, EC 4.2.1.12). Catalysed by phosphogluconate dehydratase: KR76_25525.
(4) 2-Dehydro-3-deoxy-6-phospho-D-gluconate <=> D-Glyceraldehyde 3-phosphate + Pyruvate (R05605, EC 4.1.2.14). Catalysed by 2-dehydro-3-deoxyphosphogluconate aldolase / (4S)-4-hydroxy-2-oxoglutarate aldolase: KR76_25530.

Further reactions
  D-Ribose 5-phosphate <=> 5-Phospho-alpha-D-ribose 1-diphosphate. ATP + D-Ribose 5-phosphate <=> AMP + 5-Phospho-alpha-D-ribose 1-diphosphate (R01049, EC 2.7.6.1). Catalysed by ribose-phosphate pyrophosphokinase: KR76_21870.
  D-Fructose 6-phosphate <=> D-Fructose 1,6-bisphosphate. Diphosphate + D-Fructose 6-phosphate <=> Orthophosphate + D-Fructose 1,6-bisphosphate (R00764, EC 2.7.1.90). Catalysed by ATP-dependent phosphofructokinase / diphosphate-dependent phosphofructokinase: KR76_11175.
  D-Fructose 1,6-bisphosphate => D-Fructose 6-phosphate. D-Fructose 1,6-bisphosphate + H2O <=> D-Fructose 6-phosphate + Orthophosphate (R00762, EC 3.1.3.11). Catalysed by fructose-1,6-bisphosphatase II: KR76_06440.
  alpha-D-Glucose 6-phosphate <=> beta-D-Fructose 6-phosphate (R02740, EC 5.3.1.9). Catalysed by glucose-6-phosphate isomerase: KR76_14035.
  D-Gluconic acid => 6-Phospho-D-gluconate. ATP + D-Gluconic acid <=> ADP + 6-Phospho-D-gluconate (R01737, EC 2.7.1.12). Catalysed by gluconokinase: KR76_05870.
  2-Deoxy-D-ribose 5-phosphate <=> D-Glyceraldehyde 3-phosphate. 2-Deoxy-D-ribose 5-phosphate <=> D-Glyceraldehyde 3-phosphate + Acetaldehyde (R01066, EC 4.1.2.4). Catalysed by deoxyribose-phosphate aldolase: KR76_20515.

Name of this pathway: Pentose phosphate pathway - Pimelobacter simplex
KEGG pathway psim00030
Class: Metabolism > Carbohydrate metabolism

The pentose phosphate pathway is a process of glucose turnover that produces NADPH as reducing equivalents and pentoses as essential parts of nucleotides. There are two different phases in the pathway. One is irreversible oxidative phase in which glucose-6P is converted to ribulose-5P by oxidative decarboxylation, and NADPH is generated. The other is reversible non-oxidative phase in which phosphorylated sugars are interconverted to generate xylulose-5P, ribulose-5P, and ribose-5P. Phosphoribosyl pyrophosphate (PRPP) formed from ribose-5P is an activated compound used in the biosynthesis of histidine and purine/pyrimidine nucleotides. This pathway map also shows the Entner-Doudoroff pathway where 6-P-gluconate is dehydrated and then cleaved into pyruvate and glyceraldehyde-3P.

Modules complete in this genome
  PRPP biosynthesis, ribose-5P => PRPP (M00005)
  Pentose phosphate pathway, non-oxidative phase, fructose-6P => ribose-5P (M00007)
